Organism: Cytobacillus horneckiae. Proteins placed by automatic annotation (unreviewed entries).

Sub-pathway: XMP from xanthine
Step 1 of 1: xanthine phosphoribosyltransferase (EC 2.4.2.22). Genes: xpt (CWS20_19050, A0A2N0ZCM6)
  XMP + diphosphate = xanthine + 5-phospho-alpha-D-ribose 1-diphosphate [RHEA:10800]

Pathway: XMP biosynthesis via salvage pathway (purine metabolism) in Cytobacillus horneckiae.
